Organism: Rattus norvegicus (translated from human by orthology)
Modification: phosphorylation
Evidence: text mining, prediction, high-throughput screens or automatic expansion of pathway diagrams; not curated as such by hand; the effect may be indirect

Proteins and sites reported downstream:
1. [this protein]: Thr287 [RLIMS-P; PMID 10745110, 1309602, 15056707, 22456474, 22615928, 22717267, 24062638, 26506362, 9204925, 9694809, 9744891]
2. Camkk1: Ser74 [PhosphoNetworks]; Thr108 [PhosphoNetworks]; Ser458 [PhosphoNetworks]; Ser475 [PhosphoNetworks]
3. Casp2: Ser157 [Sparser; PMID 22980457]; Ser164 [Sparser; PMID 22980457]; Ser340 [Sparser; PMID 22980457]
4. Dlg4: Ser73 [REACH, RLIMS-P; PMID 19081375, 21498811]
5. Eef2: Thr57 [Sparser; PMID 7548224]
6. Gria1: Ser567 [Sparser; PMID 24712994]; Ser836 [Sparser; PMID 19376069]; Thr858 [Sparser; PMID 18045915]; Ser863 [REACH, Sparser; PMID 11640921, 19046328, 19376069, 25381005]; Ser881 [REACH; PMID 26668821]
7. Gria2: Ser880 [REACH; PMID 26668821]
8. Grin2b: Ser1303 [Sparser; PMID 28211672]
9. Itpkb: Ser179 [REACH; PMID 35039634]
10. Mecp2: Ser421 [REACH; PMID 25568644]; Ser424 [REACH; PMID 25568644]
11. Nos1: Ser847 [RLIMS-P, Sparser; PMID 12630910, 27885874]
12. Pea15: Ser104 [Sparser; PMID 20032303]
13. Pln: Ser16 [Sparser; PMID 20685575, 21093451, 21170146, 25688213]; Thr17 [RLIMS-P, Sparser; PMID 20685575, 21093451, 21170146, 24550830, 25688213]
14. Ppp1r14a: Ser128 [Sparser; PMID 12604330]; Ser130 [REACH; PMID 12604330]
15. Prkaca: Thr198 [PhosphoNetworks]
16. Raf1: Ser338 [RLIMS-P; PMID 22592532]
17. Ryr2: Ser2798 [RLIMS-P; PMID 22456474]; Ser2810 [RLIMS-P; PMID 22456474]
18. Slc6a3: Ser13 [Sparser; PMID 23968642]
19. Vim: Ser83 [RLIMS-P, Sparser; PMID 18811945, 24073199]

Upstream protein: Camk2g